Organism: Silvanigrella aquatica MWH-Nonnen-W8red, genome GCF_001907975.1 (Bdellovibrionota); 9 of 16 orthologous groups of one pathway present.

- RsmA, 16S rRNA A1518 and A1519 N6-dimethyltransferase RsmA/KsgA/DIM1 (COG0030; EC 2.1.1.182): AXG55_RS12705 (WP_148698481.1, 295 aa)
  adenosine(1518)/adenosine(1519) in 16S rRNA + 4 S-adenosyl-L-methionine = N(6)-dimethyladenosine(1518)/N(6)-dimethyladenosine(1519) in 16S rRNA + 4 S-adenosyl-L-homocysteine + 4 H(+)
- RsmB, 16S rRNA C967 or C1407 C5-methylase, RsmB/RsmF family (COG0144; EC 2.1.1.176): AXG55_RS11295 (WP_148698222.1, 456 aa), AXG55_RS13180 (WP_233231225.1, 466 aa)
  cytidine(967) in 16S rRNA + S-adenosyl-L-methionine = 5-methylcytidine(967) in 16S rRNA + S-adenosyl-L-homocysteine + H(+)
- RsmD, 16S rRNA G966 N2-methylase RsmD (COG0742; EC 2.1.1.171): AXG55_RS02760 (WP_233231329.1, 189 aa)
  guanosine(966) in 16S rRNA + S-adenosyl-L-methionine = N(2)-methylguanosine(966) in 16S rRNA + S-adenosyl-L-homocysteine + H(+)
- RsmE, 16S rRNA U1498 N3-methylase RsmE (COG1385; EC 2.1.1.193): AXG55_RS12850 (WP_148698505.1, 257 aa)
  uridine(1498) in 16S rRNA + S-adenosyl-L-methionine = N(3)-methyluridine(1498) in 16S rRNA + S-adenosyl-L-homocysteine + H(+)
- RmsH, 16S rRNA C1402 N4-methylase RsmH (COG0275; EC 2.1.1.199): AXG55_RS00355 (WP_233231269.1, 354 aa)
  cytidine(1402) in 16S rRNA + S-adenosyl-L-methionine = N(4)-methylcytidine(1402) in 16S rRNA + S-adenosyl-L-homocysteine + H(+)
- RsmI, 16S rRNA C1402 (ribose-2'-O) methylase RsmI (COG0313; EC 2.1.1.198): AXG55_RS01030 (WP_148696300.1, 282 aa)
  cytidine(1402) in 16S rRNA + S-adenosyl-L-methionine = 2'-O-methylcytidine(1402) in 16S rRNA + S-adenosyl-L-homocysteine + H(+)
- RimM, 16S rRNA maturation factor RimM (COG0806): AXG55_RS02850 (WP_148696628.1, 186 aa)
- RsuA, 16S rRNA U516 or 23S rRNA U2605 pseudouridylate synthase RsuA (COG1187; EC 5.4.99.19): AXG55_RS04995 (WP_148697030.1, 398 aa)
  uridine(516) in 16S rRNA = pseudouridine(516) in 16S rRNA
- YbeY, 16S rRNA maturation RNase YbeY (COG0319): AXG55_RS01915 (WP_148696460.1, 188 aa)
Not found in this genome: RsmC (COG2813), RsmG (COG0357), IMP4 (COG2136), Nop10 (COG2260), Tsr3 (COG2042), GAR1 (COG3277), RlmE (COG0293)

Pathway or system: 16S rRNA modification.
